N-acetylmuramate degradation in Cohnella phaseoli

Class: Amino-sugar metabolism. Proteins placed by automatic annotation (unreviewed entries).

Member: N-acetylmuramic acid 6-phosphate etherase (EC 4.2.1.126). Genes: murQ (DFP98_1264, A0A3D9INW3)
  N-acetyl-D-muramate 6-phosphate + H2O = N-acetyl-D-glucosamine 6-phosphate + (R)-lactate [RHEA:26410]
